A KEGG organism pathway
Organism: Apis laboriosa (Himalayan honeybee) (Eukaryotes > Animals > Insects > Hymenoptera)
The steps and any description are KEGG's general ones. This genome's genes are matched to them by orthology.

Genes:
  Iswi (122721040): chromatin-remodeling complex ATPase chain Iswi [K11654; EC 5.6.2.-]
  Acf (122714869): bromodomain adjacent to zinc finger domain protein 1A isoform X1 [K11655]
  122715898: bromodomain adjacent to zinc finger domain protein 2B-like isoform X1 [K26167]
  Chrac-16 (122713227): chromatin accessibility complex 16kD protein [K11656]
  Chrac-14 (122710554): DNA polymerase epsilon subunit 3 [K02326; EC 2.7.7.7]
  E(bx) (122712394): nucleosome-remodeling factor subunit NURF301 isoform X1 [K11728]
  Caf1-55 (122714142): chromatin assembly factor 1 p55 subunit [K10752]
  122715723: chromatin complexes subunit BAP18 isoform X1 [K23406]
  Nurf-38 (122710877): inorganic pyrophosphatase isoform X1 [K11726; EC 3.6.1.1]
  122721168: protein split ends-like isoform X1 [K25830]
  Mi-2 (122717018): chromodomain-helicase-DNA-binding protein Mi-2 homolog isoform X1 [K11643; EC 5.6.2.-]
  HDAC1 (122713498): histone deacetylase HDAC1 [K06067; EC 3.5.1.98]
  MBD-like (122719339): methyl-CpG-binding domain protein 3 isoform X1 [K11590]
  MTA1-like (122715379): metastasis-associated protein MTA3 isoform X1 [K11660]
  simj (122716859): transcriptional repressor p66-beta-like isoform X1 [K23194]
  122711120: cyclin-dependent kinase 2-associated protein 1-like [K26454]
  brm (122717579): ATP-dependent helicase brm-like [K11647; EC 5.6.2.-]
  Snr1 (122720505): SWI/SNF-related matrix-associated actin-dependent regulator of chromatin subfamily B member 1 [K11648]
  mor (122712961): SWI/SNF complex subunit SMARCC2 isoform X1 [K11649]
  Bap60 (122717070): brahma-associated protein of 60 kDa isoform X1 [K11650]
  122720451: SWI/SNF-related matrix-associated actin-dependent regulator of chromatin subfamily E member 1-like [K11651]
  Arp1 (122716691): actin-5C [K05692]
  Bap55 (122711137): actin-like protein 6B [K11652]
  122718951: actin-like protein 6B [K11652]
  BCL7-like (122712000): B-cell CLL/lymphoma 7 protein family member B isoform X1 [K25605]
  osa (122718179): trithorax group protein osa isoform X1 [K11653]
  d4 (122718560): zinc finger protein ubi-d4 A isoform X1 [K13196]
  Bap170 (122718936): AT-rich interactive domain-containing protein 2-like isoform X1 [K11765]
  polybromo (122718467): protein polybromo-1 isoform X1 [K11757]
  Brd7-9 (122715277): bromodomain-containing protein 7 isoform X1 [K11723]
  Ino80 (122718017): chromatin-remodeling ATPase INO80 isoform X1 [K11665; EC 5.6.2.-]
  122718086: INO80 complex subunit B isoform X1 [K11666]
  122717727: INO80 complex subunit C isoform X1 [K11667]
  l(3)L1231 (122715147): INO80 complex subunit D [K11668]
  122717359: INO80 complex subunit E [K11669]
  NFRKB (122718197): nuclear factor related to kappa-B-binding protein isoform X1 [K11671]
  Rcd5 (122717052): microspherule protein 1 [K11674]
  Uch-L5 (122712452): ubiquitin carboxyl-terminal hydrolase isozyme L5 [K05610; EC 3.4.19.12]
  pont (122716973): ruvB-like 1 [K04499; EC 5.6.2.4]
  rept (122717710): ruvB-like 2 [K11338; EC 5.6.2.3]
  Arp5 (122720208): actin-related protein 5 [K11672]
  Arp8 (122717341): actin-related protein 8 isoform X1 [K11673]
  122720894: transcriptional repressor protein YY1-like isoform X1 [K09201]
  122716705: high mobility group B protein 6 [K11680]
  dom (122712367): helicase domino isoform X1 [K11661; EC 5.6.2.-]
  DMAP1 (122718372): DNA methyltransferase 1-associated protein 1 isoform X1 [K11324]
  Gas41 (122718085): YEATS domain-containing protein 4 [K11341]
  YL-1 (122711464): vacuolar protein sorting-associated protein 72 homolog [K11664]
  122716803: histone H2A-like [K11251]
  His2Av (122719088): histone H2A.V [K11251]
  122720009: histone H2A [K11251]
  122720644: histone H2A [K11251]
  122720744: histone H2A-like [K11251]
  122720765: histone H2A-like [K11251]
  Arp6 (122718225): actin-related protein 6 isoform X1 [K11662]
  122714284: zinc finger HIT domain-containing protein 1 [K11663]
  Nipped-A (122711338): transformation/transcription domain-associated protein [K08874]
  MRG15 (122716295): mortality factor 4-like protein 1 isoform X1 [K11339]
  MrgBP (122712560): MRG/MORF4L-binding protein [K11343]
  Brd8 (122712847): bromodomain-containing protein 8 [K11321]
  Ing3 (122713739): inhibitor of growth protein 3-like isoform X1 [K11319]
  E(Pc) (122711187): enhancer of polycomb homolog 1 isoform X1 [K11322]
  Eaf6 (122717160): chromatin modification-related protein MEAF6 [K11344]
  Tip60 (122710898): histone acetyltransferase Tip60 [K11304; EC 2.3.1.48]

Name of this pathway: ATP-dependent chromatin remodeling - Apis laboriosa (Himalayan honeybee)
KEGG pathway alab03082
Class: Genetic Information Processing > Chromosome
